Wybutosine-tRNA(Phe) biosynthesis in Sylvietta virens

Class: tRNA modification. Proteins placed by automatic annotation (unreviewed entries).

Member: tRNA 4-demethylwyosine synthase (AdoMet-dependent) (EC 4.1.3.44). Genes: Tyw1 (SYLVIR_R05324, A0A7L0LL84)
  N(1)-methylguanosine(37) in tRNA(Phe) + pyruvate + S-adenosyl-L-methionine = 4-demethylwyosine(37) in tRNA(Phe) + 5'-deoxyadenosine + L-methionine + CO2 + H2O [RHEA:36347]
Member: tRNA(Phe) 7-[(3-amino-3-carboxypropyl)-4-demethylwyosine(37)-N(4)]-methyltransferase (EC 2.1.1.282). Genes: Tyw3 (SYLVIR_R05366, A0A7L0LF07)
  4-demethyl-7-[(3S)-3-amino-3-carboxypropyl]wyosine(37) in tRNA(Phe) + S-adenosyl-L-methionine = 7-[(3S)-3-amino-3-carboxypropyl]wyosine(37) in tRNA(Phe) + S-adenosyl-L-homocysteine + H(+) [RHEA:36635]
Member: tRNA(Phe) {7-[3-amino-3-(methoxycarbonyl)propyl]wyosine(37)-N}-methoxycarbonyltransferase (EC 2.3.1.231); tRNA(Phe) [7-(3-amino-3-carboxypropyl)wyosine(37)-O]-methyltransferase (EC 2.1.1.290). Genes: Lcmt2 (SYLVIR_R00964, A0A7L0LIX6)
  7-[(3S)-(3-amino-3-methoxycarbonyl)propyl]wyosine(37) in tRNA(Phe) + S-adenosyl-L-methionine + CO2 = wybutosine(37) in tRNA(Phe) + S-adenosyl-L-homocysteine + 2 H(+) [RHEA:37119]
  7-[(3S)-3-amino-3-carboxypropyl]wyosine(37) in tRNA(Phe) + S-adenosyl-L-methionine = 7-[(3S)-(3-amino-3-methoxycarbonyl)propyl]wyosine(37) in tRNA(Phe) + S-adenosyl-L-homocysteine [RHEA:36903]
